Pyruvate fermentation to lactate in Eudyptula minor

Class: Fermentation. Proteins placed by automatic annotation (unreviewed entries).

Sub-pathway: (S)-lactate from pyruvate
Step 1 of 1: L-lactate dehydrogenase (EC 1.1.1.27). Genes: LDHB (FQV19_0001179, A0A8J4JNA8), LDHA (FQV19_0012018, A0A8J4JSZ8)
  (S)-lactate + NAD(+) = pyruvate + NADH + H(+) [RHEA:23444]
